Organism: Pandoraea communis. Proteins placed by automatic annotation (unreviewed entries).

Sub-pathway: L-histidine from 5-phospho-alpha-D-ribose 1-diphosphate
Step 1 of 9: ATP phosphoribosyltransferase (EC 2.4.2.17). Genes: hisG (PCO31111_04063, A0A5E4XZ26)
  1-(5-phospho-beta-D-ribosyl)-ATP + diphosphate = 5-phospho-alpha-D-ribose 1-diphosphate + ATP [RHEA:18473]
Step 2 of 9: phosphoribosyl-ATP diphosphatase (EC 3.6.1.31). Genes: hisE (PCO31111_04053, A0A5E4XYR3)
  1-(5-phospho-beta-D-ribosyl)-ATP + H2O = 1-(5-phospho-beta-D-ribosyl)-5'-AMP + diphosphate + H(+) [RHEA:22828]
Step 3 of 9: phosphoribosyl-AMP cyclohydrolase (EC 3.5.4.19); phosphoribosyl-ATP diphosphatase (EC 3.6.1.31). Genes: hisI (PCO31111_04054, A0A5E4XR04)
  1-(5-phospho-beta-D-ribosyl)-5'-AMP + H2O = 1-(5-phospho-beta-D-ribosyl)-5-[(5-phospho-beta-D-ribosylamino)methylideneamino]imidazole-4-carboxamide [RHEA:20049]
  1-(5-phospho-beta-D-ribosyl)-ATP + H2O = 1-(5-phospho-beta-D-ribosyl)-5'-AMP + diphosphate + H(+) [RHEA:22828]
Step 4 of 9: 1-(5-phosphoribosyl)-5-[(5-phosphoribosylamino)methylideneamino]imidazole-4-carboxamide isomerase (EC 5.3.1.16). Genes: hisA (PCO31111_04056, A0A5E4XQP4)
  1-(5-phospho-beta-D-ribosyl)-5-[(5-phospho-beta-D-ribosylamino)methylideneamino]imidazole-4-carboxamide = 5-[(5-phospho-1-deoxy-D-ribulos-1-ylimino)methylamino]-1-(5-phospho-beta-D-ribosyl)imidazole-4-carboxamide [RHEA:15469]
Step 5 of 9: imidazole glycerol-phosphate synthase (EC 4.3.2.10). Genes: PCO31111_01203 (A0A5E4T3W1), hisF (PCO31111_04055, A0A5E4XYJ8)
  5-[(5-phospho-1-deoxy-D-ribulos-1-ylimino)methylamino]-1-(5-phospho-beta-D-ribosyl)imidazole-4-carboxamide + L-glutamine = D-erythro-1-(imidazol-4-yl)glycerol 3-phosphate + 5-amino-1-(5-phospho-beta-D-ribosyl)imidazole-4-carboxamide + L-glutamate + H(+) [RHEA:24793]
Step 5 of 9: imidazole glycerol-phosphate synthase (EC 4.3.2.10); glutaminase (EC 3.5.1.2). Genes: hisH (PCO31111_01204, A0A5E4T4S2), hisH (PCO31111_04057, A0A5E4XZ65)
  5-[(5-phospho-1-deoxy-D-ribulos-1-ylimino)methylamino]-1-(5-phospho-beta-D-ribosyl)imidazole-4-carboxamide + L-glutamine = D-erythro-1-(imidazol-4-yl)glycerol 3-phosphate + 5-amino-1-(5-phospho-beta-D-ribosyl)imidazole-4-carboxamide + L-glutamate + H(+) [RHEA:24793]
  L-glutamine + H2O = L-glutamate + NH4(+) [RHEA:15889]
Step 6 of 9: imidazoleglycerol-phosphate dehydratase (EC 4.2.1.19). Genes: hisB (PCO31111_04059, A0A5E4XYS9)
  D-erythro-1-(imidazol-4-yl)glycerol 3-phosphate = 3-(imidazol-4-yl)-2-oxopropyl phosphate + H2O [RHEA:11040]
Step 7 of 9: histidinol-phosphate transaminase (EC 2.6.1.9). Genes: hisC (PCO31111_01958, A0A5E4UC58), hisC2 (PCO31111_04060, A0A5E4XRD8)
  L-histidinol phosphate + 2-oxoglutarate = 3-(imidazol-4-yl)-2-oxopropyl phosphate + L-glutamate [RHEA:23744]
Step 8 of 9: histidinol-phosphatase (EC 3.1.3.15). Genes: PCO31111_04725 (A0A5E4YS35)
  L-histidinol phosphate + H2O = L-histidinol + phosphate [RHEA:14465]
Step 9 of 9: histidinol dehydrogenase (EC 1.1.1.23). Genes: hisD (PCO31111_04062, A0A5E4XR44)
  L-histidinol + 2 NAD(+) + H2O = L-histidine + 2 NADH + 3 H(+) [RHEA:20641]

Not placed at a step:
Other members. Genes: hisZ (PCO31111_04848, A0A5E4YWG4)

Pathway: L-histidine biosynthesis (amino-acid biosynthesis) in Pandoraea communis.
